Organism: Pedobacter westerhofensis. Proteins placed by automatic annotation (unreviewed entries).

Sub-pathway: GDP-L-fucose from GDP-alpha-D-mannose
Step 2 of 2: GDP-L-fucose synthase (EC 1.1.1.271). Genes: fcl (SAMN06265348_106328, A0A521DYZ2)
  GDP-beta-L-fucose + NADP(+) = GDP-4-dehydro-alpha-D-rhamnose + NADPH + H(+) [RHEA:18885]

Pathway: GDP-L-fucose biosynthesis via de novo pathway (nucleotide-sugar biosynthesis) in Pedobacter westerhofensis.
